Pathway: Mismatch repair - Streptomyces actuosus
KEGG pathway sact03430
Organism: Streptomyces actuosus (Prokaryotes > Bacteria > Actinomycetota > Streptomyces)
Genes are placed on KEGG's reference pathway by orthology. The organism may not use every step.
Only part of this genome's gene assignments is listed here.
Class: Genetic Information Processing > Replication and repair

Genes
- DMT42_27360: DNA ligase (NAD(+)) LigA [K01972; EC 6.5.1.2]
- DMT42_10295: DNA polymerase III subunit alpha [K02337; EC 2.7.7.7]
- DMT42_19635: DNA polymerase III subunit beta [K02338; EC 2.7.7.7]
- holA (DMT42_13170): DNA polymerase III subunit delta [K02340; EC 2.7.7.7]
- DMT42_21595: DNA polymerase III subunit delta' [K02341; EC 2.7.7.7]
- DMT42_06590: DNA polymerase III subunit epsilon [K02342; EC 2.7.7.7]
- DMT42_08335: DEDDh family exonuclease [K02342; EC 2.7.7.7]
- DMT42_29390: DNA polymerase III [K02342; EC 2.7.7.7]
- DMT42_29965: DNA polymerase III subunit epsilon [K02342; EC 2.7.7.7]
- DMT42_18785: DNA polymerase III subunit gamma and tau [K02343; EC 2.7.7.7]
- DMT42_13975: single-stranded DNA-binding protein [K03111]
- DMT42_19480: single-stranded DNA-binding protein [K03111]
- DMT42_25100: exodeoxyribonuclease VII large subunit [K03601; EC 3.1.11.6]
- DMT42_25095: exodeoxyribonuclease VII small subunit [K03602; EC 3.1.11.6]
- pcrA (DMT42_23810): DNA helicase PcrA [K03657; EC 5.6.2.4]
- DMT42_25800: ATP-dependent DNA helicase [K03657; EC 5.6.2.4]
- DMT42_25820: ATP-dependent DNA helicase [K03657; EC 5.6.2.4]
